Glutamine biosynthesis in Frankia alni ACN14a

Genome GCF_000058485.1 (Actinomycetota); 6 of 6 orthologous groups present.

- GdhA, Glutamate dehydrogenase (COG0334; EC 1.4.1.2;EC 1.4.1.4): FRAAL_RS00620 (WP_011601396.1, 356 aa), FRAAL_RS29220 (WP_041939956.1, 418 aa)
- GlnA, Glutamine synthetase (COG0174; EC 6.3.1.2): FRAAL_RS08155 (WP_231861573.1, 462 aa), FRAAL_RS22510 (WP_011606265.1, 474 aa), FRAAL_RS22515 (WP_011606267.1, 357 aa), FRAAL_RS22525 (WP_041939652.1, 452 aa), FRAAL_RS28045 (WP_231861390.1, 530 aa), FRAAL_RS30175 (WP_011601926.1, 541 aa)
- GltB1, Glutamate synthase domain 1 (COG0067; EC 1.4.1.13): FRAAL_RS21665 (WP_011606079.1, 1531 aa), FRAAL_RS31470 (WP_083866734.1, 266 aa)
- GltB2, Glutamate synthase domain 2 (COG0069; EC 1.4.1.13): FRAAL_RS08170 (WP_011603067.1, 481 aa), FRAAL_RS10380 (WP_011603531.1, 531 aa), FRAAL_RS21665 (WP_011606079.1, 1531 aa)
- GltB3, Glutamate synthase domain 3 (COG0070; EC 1.4.1.13): FRAAL_RS08165 (WP_197537254.1, 246 aa), FRAAL_RS21665 (WP_011606079.1, 1531 aa)
- GltD, NADPH-dependent glutamate synthase small chain (COG0493; EC 1.4.1.13): FRAAL_RS14795 (WP_041939337.1, 475 aa), FRAAL_RS21660 (WP_011606078.1, 480 aa)
